Organism: Amborella trichopoda
Source: MapMan bin assignment (PLAZA 5.0)

Genes assigned to this bin (2):
- ATR0772G101
- ATR0307G005

MapMan bin: Vesicle trafficking > ER export trafficking > Coat protein II (COPII) coatomer machinery > coat protein complex > scaffolding component Sec13
Identifier: 22.1.1.1.1
Parent bin: Vesicle trafficking > ER export trafficking > Coat protein II (COPII) coatomer machinery > coat protein complex
